Protein ubiquitination in Massarina eburnea CBS 473.64

Class: Protein modification. Proteins placed by automatic annotation (unreviewed entries).

Other members. Genes: P280DRAFT_485487 (A0A6A6RHE3), P280DRAFT_163843 (A0A6A6RNA9), P280DRAFT_520783 (A0A6A6RPY5), P280DRAFT_100339 (A0A6A6RSH9), P280DRAFT_471857 (A0A6A6RSP1), P280DRAFT_471861 (A0A6A6RTV2), P280DRAFT_55468 (A0A6A6RV32), P280DRAFT_28483 (A0A6A6S150), P280DRAFT_470102 (A0A6A6S1Y4), P280DRAFT_284027 (A0A6A6S3Q6), P280DRAFT_467762 (A0A6A6S5Q2), P280DRAFT_506028 (A0A6A6S8B5), P280DRAFT_467473 (A0A6A6SBA3), P280DRAFT_385104 (A0A6A6SBA5), P280DRAFT_415190 (A0A6A6SGX6), P280DRAFT_465406 (A0A6A6SH84)
